EMBL GEMs Actinokineospora spheciospongiae EG49: Murein Recycling
Organism: Actinokineospora spheciospongiae EG49
26 reactions and 21 genes.
The model file names no subsystems; reactions are grouped by the subsystem or pathway that their identifiers have in BiGG, VMH, KEGG or MetaCyc, so a group may be only a fragment of its pathway.

reaction | equation | compartment | EC | gene rule | PMID
D-alanine-D-alanine dipeptidase | D-Alanyl-D-alanine + H2O => 2 D-Alanine | cytosol | 3.4.13.22 | WP_035283867.1 or WP_063935973.1 | -
Murein D,D-endopeptidase (murein5px4p) (periplasm) | H2O + Two disacharide linked murein units, pentapeptide crosslinked tetrapeptide (A2pm->D-ala) (middle of chain) => Two linked disacharide pentapeptide and tetrapeptide murein units (uncrosslinked, middle of chain) | periplasm | - | WP_084176261.1 | -
Murein D,D-endopeptidase (murein4px4px4p) (periplasm) | H2O + Three disacharide linked murein units (tetrapeptide crosslinked tetrapeptide (A2pm->D-ala) & tetrapeptide corsslinked tetrapeptide (A2pm->D-ala)) (middle of chain) => Three disacharide linked murein units (tetrapeptide crosslinked tetrapeptide (A2pm->D-ala), one uncrosslinked tetrapaptide) (middle of chain) | periplasm | - | WP_084176261.1 | -
Murein lytic transglycosylase (murein4px4p4p) (periplasm) | Three disacharide linked murein units (tetrapeptide crosslinked tetrapeptide (A2pm->D-ala), one uncrosslinked tetrapaptide) (middle of chain) => N-Acetyl-D-glucosamine(anhydrous)N-Acetylmuramyl-tetrapeptide + Two disacharide linked murein units, tetrapeptide corsslinked tetrapeptide (A2pm->D-ala) (middle of chain) | periplasm | - | - | -
N-Acetyl-D-glucosamine(anhydrous)N-Acetylmuramyl-tetrapeptide amidase (periplasm) | N-Acetyl-D-glucosamine(anhydrous)N-Acetylmuramyl-tetrapeptide + H2O => L-alanine-D-glutamate-meso-2,6-diaminoheptanedioate-D-alanine + N-Acetyl-D-glucosamine(anhydrous)N-Acetylmuramic acid | periplasm | - | WP_035279510.1 | -
Tetrapeptide (LalaDgluMdapDala) transport via ABC system (periplasm) | ATP [cytosol] + H2O [cytosol] + L-alanine-D-glutamate-meso-2,6-diaminoheptanedioate-D-alanine [periplasm] => L-alanine-D-glutamate-meso-2,6-diaminoheptanedioate-D-alanine [cytosol] + ADP [cytosol] + H+ [cytosol] + Phosphate [cytosol] | several | - | (WP_035280006.1 and WP_035287640.1 and WP_035287979.1 and WP_035287986.1 and WP_035288074.1) or (WP_035280724.1 and WP_035287640.1 and WP_035287979.1 and WP_035287986.1 and WP_035288074.1) | -
Tetrapeptide L,D-carboxypeptidase | L-alanine-D-glutamate-meso-2,6-diaminoheptanedioate-D-alanine + H2O => L-alanine-D-glutamate-meso-2,6-diaminoheptanedioate + D-Alanine | cytosol | - | WP_035287026.1 | -
UDP-N-acetylmuramate:L-alanyl-gamma-D-glutamyl-meso-diaminopimelate ligase | L-alanine-D-glutamate-meso-2,6-diaminoheptanedioate + ATP + UDP-N-acetylmuramate => ADP + H+ + Phosphate + UDP-N-acetylmuramoyl-L-alanyl-D-gamma-glutamyl-meso-2,6-diaminopimelate | cytosol | - | - | -
GlcNAc-anhMurNAc tetrapeptide transport in via proton symport (periplasm) | N-Acetyl-D-glucosamine(anhydrous)N-Acetylmuramyl-tetrapeptide [periplasm] + H+ [periplasm] => N-Acetyl-D-glucosamine(anhydrous)N-Acetylmuramyl-tetrapeptide [cytosol] + H+ [cytosol] | several | - | - | -
N-Acetyl-D-glucosamine(anhydrous)N-Acetylmuramyl-tetrapeptide amidase | N-Acetyl-D-glucosamine(anhydrous)N-Acetylmuramyl-tetrapeptide + H2O => L-alanine-D-glutamate-meso-2,6-diaminoheptanedioate-D-alanine + N-Acetyl-D-glucosamine(anhydrous)N-Acetylmuramic acid | cytosol | - | WP_035279510.1 | -
N-Acetyl-D-glucosamine(anhydrous)N-Acetylmuramyl beta -1,4-N-acetylglucosaminidase | N-Acetyl-D-glucosamine(anhydrous)N-Acetylmuramic acid + H2O => N-Acetyl-D-glucosamine + 1,6-anhydrous-N-Acetylmuramate | cytosol | - | WP_035278974.1 or WP_035290491.1 | -
N-acetylglucosamine kinase | N-Acetyl-D-glucosamine + ATP => N-Acetyl-D-glucosamine 6-phosphate + ADP + H+ | cytosol | 2.7.1.59 | - | -
1,6-anhydrous-N-Acetylmuramate kinase | 1,6-anhydrous-N-Acetylmuramate + ATP + H2O => N-acetylmuramate 6-phosphate + ADP + H+ | cytosol | - | WP_035284159.1 | -
N-Acetyl-D-glucosamine(anhydrous)N-Acetylmuramyl-tetrapeptide L,D-carboxypeptidase | N-Acetyl-D-glucosamine(anhydrous)N-Acetylmuramyl-tetrapeptide + H2O => D-Alanine + N-Acetyl-D-glucosamine(anhydrous)N-Acetylmuramyl-tripeptide | cytosol | - | WP_035287026.1 | -
N-Acetyl-D-glucosamine(anhydrous)N-Acetylmuramyl-tripeptide amidase | N-Acetyl-D-glucosamine(anhydrous)N-Acetylmuramyl-tripeptide + H2O => L-alanine-D-glutamate-meso-2,6-diaminoheptanedioate + N-Acetyl-D-glucosamine(anhydrous)N-Acetylmuramic acid | cytosol | - | WP_035279510.1 | -
N-Acetyl-D-glucosamine(anhydrous)N-Acetylmuramyl-tripeptide beta -1,4-N-acetylglucosaminidase | N-Acetyl-D-glucosamine(anhydrous)N-Acetylmuramyl-tripeptide + H2O => N-Acetyl-D-glucosamine + 1,6-anhydrous-N-Acetylmuramyl-tripeptide | cytosol | - | WP_035278974.1 or WP_035290491.1 | -
Anhydrous-N-Acetylmuramyl-tripeptide amidase | 1,6-anhydrous-N-Acetylmuramyl-tripeptide + H2O => L-alanine-D-glutamate-meso-2,6-diaminoheptanedioate + 1,6-anhydrous-N-Acetylmuramate | cytosol | - | WP_035279510.1 | -
N-Acetyl-D-glucosamine(anhydrous)N-Acetylmuramyl-tetrapeptide beta -1,4-N-acetylglucosaminidase | N-Acetyl-D-glucosamine(anhydrous)N-Acetylmuramyl-tetrapeptide + H2O => N-Acetyl-D-glucosamine + 1,6-anhydrous-N-Acetylmuramyl-tetrapeptide | cytosol | - | WP_035278974.1 or WP_035290491.1 | -
Anhydrous-N-Acetylmuramyl-tetrapeptide amidase | 1,6-anhydrous-N-Acetylmuramyl-tetrapeptide + H2O => L-alanine-D-glutamate-meso-2,6-diaminoheptanedioate-D-alanine + 1,6-anhydrous-N-Acetylmuramate | cytosol | - | WP_035279510.1 | -
Anhydrous-N-Acetylmuramyl-tetrapeptide L,D-carboxypeptidase | 1,6-anhydrous-N-Acetylmuramyl-tetrapeptide + H2O => D-Alanine + 1,6-anhydrous-N-Acetylmuramyl-tripeptide | cytosol | - | WP_035287026.1 | -
Murein D,D-endopeptidase (murein4px4p) (periplasm) | H2O + Two disacharide linked murein units, tetrapeptide corsslinked tetrapeptide (A2pm->D-ala) (middle of chain) => Two linked disacharide tetrapeptide murein units (uncrosslinked, middle of chain) | periplasm | - | WP_084176261.1 | -
Murein lytic transglycosylase (murein4p4p) (periplasm) | Two linked disacharide tetrapeptide murein units (uncrosslinked, middle of chain) => 2 N-Acetyl-D-glucosamine(anhydrous)N-Acetylmuramyl-tetrapeptide | periplasm | - | - | -
Murein L,D-endopeptidase (murein5px3p) (periplasm) | H2O + Two disacharide linked murein units, pentapeptide corsslinked tripeptide (A2pm->A2pm) (middle of chain) => Two linked disacharide pentapeptide and tripeptide murein units (uncrosslinked, middle of chain) | periplasm | - | WP_035280498.1 or WP_035281880.1 or WP_035289319.1 or WP_035289321.1 or WP_084175481.1 | -
Murein lytic transglycosylase (murein4p3p) (periplasm) | Two linked disacharide tetrapeptide and tripeptide murein units (uncrosslinked, middle of chain) => N-Acetyl-D-glucosamine(anhydrous)N-Acetylmuramyl-tripeptide + N-Acetyl-D-glucosamine(anhydrous)N-Acetylmuramyl-tetrapeptide | periplasm | - | - | -
N-Acetyl-D-glucosamine(anhydrous)N-Acetylmuramyl-tripeptide amidase (periplasm) | N-Acetyl-D-glucosamine(anhydrous)N-Acetylmuramyl-tripeptide + H2O => L-alanine-D-glutamate-meso-2,6-diaminoheptanedioate + N-Acetyl-D-glucosamine(anhydrous)N-Acetylmuramic acid | periplasm | - | WP_035279510.1 | -
Tripeptide (LalaDgluMdap) transport via ABC system (periplasm) | ATP [cytosol] + H2O [cytosol] + L-alanine-D-glutamate-meso-2,6-diaminoheptanedioate [periplasm] => L-alanine-D-glutamate-meso-2,6-diaminoheptanedioate [cytosol] + ADP [cytosol] + H+ [cytosol] + Phosphate [cytosol] | several | - | (WP_035280006.1 and WP_035287640.1 and WP_035287979.1 and WP_035287986.1 and WP_035288074.1) or (WP_035280724.1 and WP_035287640.1 and WP_035287979.1 and WP_035287986.1 and WP_035288074.1) or (WP_035287979.1 and WP_035287982.1 and WP_035287986.1 and WP_035288074.1 and WP_052021805.1) | -